Organism: Rattus norvegicus (translated from human by orthology)
Evidence: text mining, prediction, high-throughput screens or automatic expansion of pathway diagrams; not curated as such by hand

Text-mined or predicted regulation:
Transcription factors without a cited paper, each regulates transcription of [this gene product]: A6JL60 [ENCODE-proximal]; Ets1 [PAZAR, DoRothEA confidence D]; Foxa1 [HOCOMOCO, PAZAR, DoRothEA confidence C]; Nr2c2 [ReMap, DoRothEA confidence D]

Target: Rpf1
Identifier: F1MA20